Organism: Natronorubrum bangense JCM 10635, genome GCF_004799645.1 (Euryarchaeota); 9 of 18 orthologous groups of one pathway present.

- GlpA, Glycerol-3-phosphate dehydrogenase (COG0578; EC 1.1.5.3): DV706_RS10735 (WP_006064606.1, 567 aa), DV706_RS19420 (WP_006067354.1, 409 aa)
- GldA, Glycerol dehydrogenase (COG0371; EC 1.1.1.6): DV706_RS09170 (WP_006064920.1, 353 aa)
- PksG, 3-hydroxy-3-methylglutaryl CoA synthase (COG3425; EC 2.3.3.10): DV706_RS00705 (WP_006067812.1, 445 aa)
- HMG1, Hydroxymethylglutaryl-CoA reductase (COG1257; EC 1.1.1.34): DV706_RS08680 (WP_136350844.1, 408 aa)
- ERG12, Mevalonate kinase (COG1577; EC 2.7.1.36): DV706_RS11835 (WP_006064309.1, 328 aa)
- MVD1, Mevalonate pyrophosphate decarboxylase (COG3407; EC 4.1.1.33): DV706_RS01870 (WP_006068044.1, 325 aa)
- Idi, Isopentenyldiphosphate isomerase (COG1443; EC 5.3.3.2): DV706_RS03475 (WP_006066531.1, 191 aa)
- LldD, Isopentenyl-diphosphate delta-isomerase (COG1304; EC 5.3.3.2): DV706_RS06695 (WP_006065394.1, 353 aa)
- IspA, Geranylgeranyl pyrophosphate synthase (COG0142; EC 2.5.1.10): DV706_RS04565 (WP_006066309.1, 280 aa), DV706_RS11815 (WP_006064305.1, 349 aa)
Not found in this genome: GpsA (COG0240), DAK1 (COG2376), ERG8 (COG3890), Dxr (COG0743), IspD (COG1211), IspE (COG1947), IspF (COG0245), IspG (COG0821), IspH (COG0761)

Pathway or system: Isoprenoid biosynthesis.
